Homologous recombination - Vibrio parahaemolyticus UCM-V493
KEGG pathway vph03440
Organism: Vibrio parahaemolyticus UCM-V493 (Prokaryotes > Bacteria > other Gammaproteobacteria > Vibrio)
The steps and any description are KEGG's general ones. This genome's genes are matched to them by orthology.
Class: Genetic Information Processing > Replication and repair

Homologous recombination (HR) is essential for the accurate repair of DNA double-strand breaks (DSBs), potentially lethal lesions. HR takes place in the late S-G2 phase of the cell cycle and involves the generation of a single-stranded region of DNA, followed by strand invasion, formation of a Holliday junction, DNA synthesis using the intact strand as a template, branch migration and resolution. It is investigated that RecA/Rad51 family proteins play a central role. The breast cancer susceptibility protein Brca2 and the RecQ helicase BLM (Bloom syndrome mutated) are tumor suppressors that maintain genome integrity, at least in part, through HR.

[Genes]
* VPUCM_0502: Single-stranded-DNA-specific exonuclease RecJ [K07462; EC 3.1.-.-]
* VPUCM_0754: Single-stranded DNA-binding protein [K03111]
* VPUCM_2812: Single-stranded DNA-binding protein [K03111]
* VPUCM_0011: DNA recombination and repair protein RecF [K03629]
* VPUCM_2656: DNA recombination and repair protein RecO [K03584]
* VPUCM_2264: Recombination protein RecR [K06187]
* VPUCM_2637: RecA protein [K03553]
* VPUCM_0101: DNA polymerase I [K02335; EC 2.7.7.7]
* VPUCM_2160: Holliday junction DNA helicase RuvA [K03550]
* VPUCM_2159: Holliday junction DNA helicase RuvB [K03551; EC 5.6.2.4]
* VPUCM_2162: Crossover junction endodeoxyribonuclease RuvC [K01159; EC 3.1.21.10]
* VPUCM_0153: ATP-dependent DNA helicase RecG [K03655; EC 5.6.2.4]
* VPUCM_0865: Exodeoxyribonuclease V beta chain [K03582; EC 3.1.11.5]
* VPUCM_0864: Exodeoxyribonuclease V gamma chain [K03583; EC 3.1.11.5]
* VPUCM_0866: Exodeoxyribonuclease V alpha chain [K03581; EC 3.1.11.5]
* VPUCM_0934: DNA polymerase III alpha subunit [K02337; EC 2.7.7.7]
* VPUCM_0010: DNA polymerase III beta subunit [K02338; EC 2.7.7.7]
* VPUCM_2266: DNA polymerase III subunits gamma and tau [K02343; EC 2.7.7.7]
* VPUCM_2497: DNA polymerase III delta subunit [K02340; EC 2.7.7.7]
* VPUCM_2119: DNA polymerase III delta prime subunit [K02341; EC 2.7.7.7]
* VPUCM_0720: DNA polymerase III, epsilon subunit-like protein [K02342; EC 2.7.7.7]
* VPUCM_0846: DNA polymerase III epsilon subunit [K02342; EC 2.7.7.7]
* VPUCM_0945: DNA polymerase III epsilon subunit [K02342; EC 2.7.7.7]
* VPUCM_1315: DNA polymerase III epsilon subunit [K02342; EC 2.7.7.7]
* VPUCM_1805: DEDDh 3'-5' exonuclease domain of the epsilon subunit of DNA polymerase III [K02342; EC 2.7.7.7]
* VPUCM_20068: DNA polymerase III epsilon subunit [K02342; EC 2.7.7.7]
* VPUCM_20695: DNA polymerase III alpha subunit [K02342; EC 2.7.7.7]
* VPUCM_2975: 3'-5' exonuclease domain epsilon subunit of DNA polymerase III, PA3232-type [K02342; EC 2.7.7.7]
* VPUCM_2736: DNA polymerase III chi subunit [K02339; EC 2.7.7.7]
* VPUCM_0694: DNA polymerase III psi subunit [K02344; EC 2.7.7.7]
* VPUCM_0279: Helicase PriA essential for oriC/DnaA-independent DNA replication [K04066; EC 5.6.2.4]
* VPUCM_2842: Primosomal replication protein N [K02686]
* VPUCM_2203: Primosomal replication protein N prime prime [K04067]
